# Stenotrophomonas maltophilia SJTH1

Carbohydrate-active enzymes of this genome, by CAZy family (locus or protein name [GenBank protein]).
Taxonomy ID: 40324
Lineage: cellular organisms; Bacteria; Pseudomonadati; Pseudomonadota; Gammaproteobacteria; Lysobacterales; Lysobacteraceae; Stenotrophomonas; group; Stenotrophomonas maltophilia
Glycoside Hydrolases (GH) in 35 proteins; GlycosylTransferases (GT) in 37 proteins; Polysaccharide Lyases (PL) in 2 proteins; Carbohydrate Esterases (CE) in 4 proteins; Auxiliary Activitys (AA) in 2 proteins; Carbohydrate-Binding Modules (CBM) in 13 proteins

GH2 (1): C6Y55_09805 [AVO30202.1]
GH3 (3): C6Y55_16970 [AVO31495.1]; C6Y55_13345 [AVO30845.1]; C6Y55_01855 [AVO28763.1]
GH13 (2): C6Y55_05450 [AVO29409.1]; C6Y55_05425 [AVO29405.1]
GH15 (1): C6Y55_17955 [AVO32756.1]
GH18 (1): C6Y55_16165 [AVO31349.1]
GH19 (2): C6Y55_13730 [AVO30912.1]; C6Y55_14950 [AVO31123.1]
GH20 (1): C6Y55_19565 [AVO31969.1]
GH23 (3): C6Y55_19495 [AVO31955.1]; C6Y55_02215 [AVO28831.1]; C6Y55_07450 [AVO29782.1]
GH23+CBM50 (2): C6Y55_04505 [AVO29234.1]; C6Y55_16455 [AVO31399.1]
GH31+CBM32+CBM51 (1): C6Y55_21665 [AVO32357.1]
GH73 (1): C6Y55_10360 (FlgJ) [AVO30306.1]
GH92 (3): C6Y55_12355 [AVO30660.1]; C6Y55_09780 [AVO30197.1]; C6Y55_19165 [AVO31900.1]
GH97 (1): C6Y55_05435 [AVO29406.1]
GH102 (1): C6Y55_00565 [AVO32578.1]
GH103 (2): C6Y55_22655 [AVO32530.1]; C6Y55_19680 (MltB) [AVO31990.1]
GH104 (1): C6Y55_04810 [AVO29291.1]
GH109 (1): C6Y55_21655 [AVO32355.1]
GH144 (1): C6Y55_15520 [AVO31231.1]
GH186 (1): C6Y55_00230 [AVO28471.1]
GHnc (4): C6Y55_13815 [AVO30923.1]; C6Y55_00865 [AVO32583.1]; C6Y55_19675 [AVO31989.1]; C6Y55_04690 (MltG) [AVO29268.1]
GT1 (3): C6Y55_21630 (fragment) [AVO32351.1]; C6Y55_21625 (fragment) [AVO32350.1]; C6Y55_22345 [AVO32483.1]
GT2 (11): C6Y55_15705 (PgaC) [AVO31266.1]; C6Y55_02750 [AVO28930.1]; C6Y55_17625 [AVO31618.1]; C6Y55_11650 [AVO30533.1]; C6Y55_22395 [AVO32491.1]; C6Y55_20125 [AVO32076.1]; C6Y55_03455 [AVO29056.1]; C6Y55_17425 [AVO31579.1]; C6Y55_20295 [AVO32104.1]; C6Y55_03015 [AVO28978.1]; C6Y55_22180 [AVO32450.1]
GT4 (6): C6Y55_04330 [AVO29210.1]; C6Y55_16325 [AVO31376.1]; C6Y55_02655 [AVO28913.1]; C6Y55_21620 [AVO32349.1]; C6Y55_20300 [AVO32105.1]; C6Y55_19155 [AVO31898.1]
GT4+GT4 (1): C6Y55_02675 [AVO28916.1]
GT9 (1): C6Y55_04545 [AVO29241.1]
GT19 (1): C6Y55_06900 [AVO32643.1]
GT20 (1): C6Y55_17960 (OtsA) [AVO31678.1]
GT28 (1): C6Y55_03305 (MurG) [AVO29028.1]
GT30 (1): C6Y55_19135 [AVO31894.1]
GT41 (1): C6Y55_03855 [AVO29126.1]
GT51 (4): C6Y55_17245 (PbpC) [AVO31547.1]; C6Y55_18625 [AVO31800.1]; C6Y55_17430 [AVO31580.1]; C6Y55_17620 (MrcB) [AVO31617.1]
GT119 (3): C6Y55_03300 (FtsW) [AVO29027.1]; C6Y55_19690 [AVO31992.1]; C6Y55_19685 [AVO31991.1]
GT121 (2): C6Y55_20305 [AVO32106.1]; C6Y55_19150 [AVO31897.1]
GTnc (1): C6Y55_03010 [AVO28977.1]
PL6 (1): C6Y55_11870 [AVO30573.1]
PL17 (1): C6Y55_11875 [AVO30574.1]
CE4+GHnc (1): C6Y55_15700 (PgaB) [AVO31265.1]
CE9 (2): C6Y55_19535 (NagA) [AVO31963.1]; C6Y55_21690 (NagA) [AVO32361.1]
CE11 (1): C6Y55_03335 [AVO29034.1]
AA10+CBM73 (2): C6Y55_21945 [AVO32411.1]; C6Y55_21950 [AVO32412.1]
CBM12+GH18 (1): C6Y55_02920 [AVO28962.1]
CBM32 (2): C6Y55_09385 [AVO30127.1]; C6Y55_15500 [AVO31227.1]
CBM50 (4): C6Y55_16715 [AVO31445.1]; C6Y55_08090 [AVO29893.1]; C6Y55_20330 [AVO32111.1]; C6Y55_20910 [AVO32218.1]